A KEGG organism pathway
Organism: Chondrinema litorale (Prokaryotes > Bacteria > Bacteroidota > Chondrinema)
The steps and any description are KEGG's general ones. This genome's genes are matched to them by orthology.

Genes
eno (OQ292_17500): phosphopyruvate hydratase [K01689; EC 4.2.1.11]
pnp (OQ292_14005): polyribonucleotide nucleotidyltransferase [K00962; EC 2.7.7.8]
OQ292_17875: DEAD/DEAH box helicase [K11927; EC 5.6.2.7]
OQ292_20450: DEAD/DEAH box helicase [K11927; EC 5.6.2.7]
OQ292_28215: DEAD/DEAH box helicase [K11927; EC 5.6.2.7]
rnr (OQ292_11475): ribonuclease R [K12573; EC 3.1.13.1]
OQ292_20455: DEAD/DEAH box helicase [K05592; EC 5.6.2.7]
OQ292_29115: DEAD/DEAH box helicase [K05592; EC 5.6.2.7]
OQ292_02310: RecQ family ATP-dependent DNA helicase [K03654; EC 5.6.2.4]
recQ (OQ292_07500): DNA helicase RecQ [K03654; EC 5.6.2.4]
recQ (OQ292_15660): DNA helicase RecQ [K03654; EC 5.6.2.4]
rho (OQ292_06285): transcription termination factor Rho [K03628]
rny (OQ292_11935): ribonuclease Y [K18682; EC 3.1.-.-]
pfkA (OQ292_07775): 6-phosphofructokinase [K00850; EC 2.7.1.11]
dnaK (OQ292_15895): molecular chaperone DnaK [K04043]
groL (OQ292_16730): chaperonin GroEL [K04077; EC 5.6.1.7]
ppk1 (OQ292_00425): polyphosphate kinase 1 [K00937; EC 2.7.4.1]
ppk1 (OQ292_15245): polyphosphate kinase 1 [K00937; EC 2.7.4.1]
ppk2 (OQ292_20325): polyphosphate kinase 2 [K22468; EC 2.7.4.34]
ppk2 (OQ292_32845): polyphosphate kinase 2 [K22468; EC 2.7.4.34]
OQ292_04970: HD domain-containing protein [K00970; EC 2.7.7.19]

The pathway described above: RNA degradation - Chondrinema litorale
KEGG pathway clit03018
Class: Genetic Information Processing > Folding, sorting and degradation

The correct processing, quality control and turnover of cellular RNA molecules are critical to many aspects in the expression of genetic information. In eukaryotes, two major pathways of mRNA decay exist and both pathways are initiated by poly(A) shortening of the mRNA. In the 5' to 3' pathway, this is followed by decapping which then permits the 5' to 3' exonucleolytic degradation of transcripts. In the 3' to 5' pathway, the exosome, a large multisubunit complex, plays a key role. The exosome exists in archaeal cells, too. In bacteria, endoribonuclease E, a key enzyme involved in RNA decay and processing, organizes a protein complex called degradosome. RNase E or R interacts with the phosphate-dependent exoribonuclease polynucleotide phosphorylase, DEAD-box helicases, and additional factors in the RNA-degrading complex.
